Lysine biosynthesis - Streptomyces seoulensis
KEGG pathway sseo00300
Organism: Streptomyces seoulensis (Prokaryotes > Bacteria > Actinomycetota > Streptomyces)
Genes are placed on KEGG's reference pathway by orthology. The organism may not use every step.
Class: Metabolism > Amino acid metabolism

Lysine biosynthesis, succinyl-DAP pathway, aspartate => lysine (module M00016, complete in this genome)
Step 1: L-Aspartate => 4-Phospho-L-aspartate. ATP + L-Aspartate <=> ADP + 4-Phospho-L-aspartate (R00480, EC 2.7.2.4). Catalysed by aspartate kinase: D0Z67_15650.
Step 2: 4-Phospho-L-aspartate => L-Aspartate 4-semialdehyde. L-Aspartate 4-semialdehyde + Orthophosphate + NADP+ <=> 4-Phospho-L-aspartate + NADPH + H+ (R02291, EC 1.2.1.11). Catalysed by aspartate-semialdehyde dehydrogenase: D0Z67_09610, D0Z67_15655.
Step 3: L-Aspartate 4-semialdehyde => (2S,4S)-4-Hydroxy-2,3,4,5-tetrahydrodipicolinate. L-Aspartate 4-semialdehyde + Pyruvate <=> (2S,4S)-4-Hydroxy-2,3,4,5-tetrahydrodipicolinate + H2O (R10147, EC 4.3.3.7). Catalysed by 4-hydroxy-tetrahydrodipicolinate synthase: dapA (D0Z67_21645), dapA (D0Z67_06390).
Step 4: (2S,4S)-4-Hydroxy-2,3,4,5-tetrahydrodipicolinate => 2,3,4,5-Tetrahydrodipicolinate. 2,3,4,5-Tetrahydrodipicolinate + NAD+ + H2O <=> (2S,4S)-4-Hydroxy-2,3,4,5-tetrahydrodipicolinate + NADH + H+ (R04198, EC 1.17.1.8). Catalysed by 4-hydroxy-tetrahydrodipicolinate reductase: D0Z67_21620. Alternatively: 2,3,4,5-Tetrahydrodipicolinate + NADP+ + H2O <=> (2S,4S)-4-Hydroxy-2,3,4,5-tetrahydrodipicolinate + NADPH + H+ (R04199, EC 1.17.1.8). Catalysed by 4-hydroxy-tetrahydrodipicolinate reductase: D0Z67_21620.
Step 5: 2,3,4,5-Tetrahydrodipicolinate => N-Succinyl-2-L-amino-6-oxoheptanedioate. Succinyl-CoA + 2,3,4,5-Tetrahydrodipicolinate + H2O <=> CoA + N-Succinyl-2-L-amino-6-oxoheptanedioate (R04365, EC 2.3.1.117). Catalysed by 2,3,4,5-tetrahydropyridine-2,6-dicarboxylate N-succinyltransferase: dapD (D0Z67_06420).
Step 6: N-Succinyl-2-L-amino-6-oxoheptanedioate <=> N-Succinyl-LL-2,6-diaminoheptanedioate. N-Succinyl-LL-2,6-diaminoheptanedioate + 2-Oxoglutarate <=> N-Succinyl-2-L-amino-6-oxoheptanedioate + L-Glutamate (R04475, EC 2.6.1.17). Catalysed by acetylornithine/N-succinyldiaminopimelate aminotransferase: D0Z67_04785; N-succinyldiaminopimelate aminotransferase: dapC (D0Z67_15415).
Step 7: N-Succinyl-LL-2,6-diaminoheptanedioate => LL-2,6-Diaminoheptanedioate. N-Succinyl-LL-2,6-diaminoheptanedioate + H2O <=> Succinate + LL-2,6-Diaminoheptanedioate (R02734, EC 3.5.1.18). Catalysed by succinyl-diaminopimelate desuccinylase: D0Z67_19100.
Step 8: LL-2,6-Diaminoheptanedioate <=> meso-2,6-Diaminoheptanedioate (R02735, EC 5.1.1.7). Catalysed by diaminopimelate epimerase: D0Z67_21995.
Step 9: meso-2,6-Diaminoheptanedioate => L-Lysine. meso-2,6-Diaminoheptanedioate <=> L-Lysine + CO2 (R00451, EC 4.1.1.20). Catalysed by diaminopimelate decarboxylase: lysA (D0Z67_19930), D0Z67_11430.

Further reactions
meso-2,6-Diaminoheptanedioate => UDP-N-acetylmuramoyl-L-alanyl-gamma-D-glutamyl-meso-2,6-diaminopimelate. ATP + UDP-N-acetylmuramoyl-L-alanyl-D-glutamate + meso-2,6-Diaminoheptanedioate <=> ADP + Orthophosphate + UDP-N-acetylmuramoyl-L-alanyl-gamma-D-glutamyl-meso-2,6-diaminopimelate (R02788, EC 6.3.2.13). Catalysed by UDP-N-acetylmuramoyl-L-alanyl-D-glutamate--2,6-diaminopimelate ligase: D0Z67_07275.
UDP-N-acetylmuramoyl-L-alanyl-gamma-D-glutamyl-meso-2,6-diaminopimelate => UDP-N-acetylmuramoyl-L-alanyl-D-glutamyl-6-carboxy-L-lysyl-D-alanyl-D-alanine. ATP + UDP-N-acetylmuramoyl-L-alanyl-gamma-D-glutamyl-meso-2,6-diaminopimelate + D-Alanyl-D-alanine <=> ADP + Orthophosphate + UDP-N-acetylmuramoyl-L-alanyl-D-glutamyl-6-carboxy-L-lysyl-D-alanyl-D-alanine (R04617, EC 6.3.2.10). Catalysed by UDP-N-acetylmuramoyl-tripeptide--D-alanyl-D-alanine ligase: murF (D0Z67_07270).
L-Homoserine <=> L-Aspartate 4-semialdehyde. L-Homoserine + NAD+ <=> L-Aspartate 4-semialdehyde + NADH + H+ (R01773, EC 1.1.1.3). Catalysed by homoserine dehydrogenase: D0Z67_19935.
L-Homoserine <=> L-Aspartate 4-semialdehyde. L-Homoserine + NADP+ <=> L-Aspartate 4-semialdehyde + NADPH + H+ (R01775, EC 1.1.1.3). Catalysed by homoserine dehydrogenase: D0Z67_19935.

Modules complete in this genome
Lysine biosynthesis, succinyl-DAP pathway, aspartate => lysine (M00016)
